Organism: Alaudala cheleensis. Proteins placed by automatic annotation (unreviewed entries).

Sub-pathway: glutathione from L-cysteine and L-glutamate
Step 1 of 2: glutamate--cysteine ligase (EC 6.3.2.2). Genes: Gclc (ALACHE_R05420, A0A7L2BGH1)
  L-cysteine + L-glutamate + ATP = gamma-L-glutamyl-L-cysteine + ADP + phosphate + H(+) [RHEA:13285]
Step 2 of 2: glutathione synthase (EC 6.3.2.3). Genes: Gss (ALACHE_R13358, A0A7L2BIG0)
  gamma-L-glutamyl-L-cysteine + glycine + ATP = glutathione + ADP + phosphate + H(+) [RHEA:13557]
  gamma-L-glutamyl-(2S)-2-aminobutanoate + glycine + ATP = ophthalmate + ADP + phosphate + H(+) [RHEA:72075]

Not placed at a step:
Other members. Genes: Gclm (ALACHE_R13567, A0A7L2BUC7)

Pathway: glutathione biosynthesis (sulfur metabolism) in Alaudala cheleensis.
